# Zpz_sc00403.1.g00300.1.am.mk targets (part 2 of 2)

Organism: Zoysia pacifica
Source: PlantRegMap

Genes with the motif in their promoter, continued:
Zpz_sc00707.1.g00080.1.sm.mk, Zpz_sc00941.1.g00030.1.sm.mkhc, Zpz_sc00604.1.g00090.1.am.mk, Zpz_sc04368.1.g00020.1.sm.mkhc, Zpz_sc04942.1.g00030.1.sm.mk, Zpz_sc02950.1.g00060.1.am.mk, Zpz_sc01994.1.g00050.1.am.mk, Zpz_sc00796.1.g00180.1.am.mk, Zpz_sc00313.1.g00230.1.sm.mk, Zpz_sc00109.1.g00490.1.am.mkhc, Zpz_sc00943.1.g00010.1.sm.mk, Zpz_sc05190.1.g00020.1.am.mk, Zpz_sc05153.1.g00020.1.sm.mk, Zpz_sc00207.1.g00070.1.am.mk, Zpz_sc03754.1.g00020.1.am.mk, Zpz_sc02514.1.g00100.1.am.mk, Zpz_sc00079.1.g00530.1.am.mk, Zpz_sc02173.1.g00040.1.am.mk, Zpz_sc00013.1.g00020.1.sm.mkhc, Zpz_sc00011.1.g00630.1.am.mk, Zpz_sc02655.1.g00030.1.am.mkhc, Zpz_sc00669.1.g00060.1.am.mk, Zpz_sc02451.1.g00060.1.am.mk, Zpz_sc02978.1.g00080.1.am.mkhc, Zpz_sc00738.1.g00090.1.sm.mkhc,
Zpz_sc00880.1.g00050.1.sm.mkhc, Zpz_sc00858.1.g00160.1.am.mk, Zpz_sc01585.1.g00060.1.am.mkhc, Zpz_sc00648.1.g00020.1.sm.mkhc, Zpz_sc00126.1.g00220.1.am.mk, Zpz_sc00278.1.g00210.1.sm.mk, Zpz_sc01006.1.g00110.1.am.mk, Zpz_sc01010.1.g00070.1.am.mk, Zpz_sc01265.1.g00130.1.sm.mk, Zpz_sc02768.1.g00030.1.am.mk, Zpz_sc01999.1.g00130.1.am.mk, Zpz_sc00068.1.g00340.1.sm.mk, Zpz_sc00594.1.g00050.1.sm.mk, Zpz_sc04085.1.g00040.1.am.mkhc, Zpz_sc00026.1.g00680.1.am.mk, Zpz_sc00990.1.g00230.1.am.mk, Zpz_sc00632.1.g00300.1.sm.mkhc, Zpz_sc03425.1.g00080.1.am.mk, Zpz_sc00050.1.g00090.1.sm.mkhc, Zpz_sc01610.1.g00040.1.am.mk, Zpz_sc03743.1.g00010.1.am.mk, Zpz_sc00990.1.g00220.1.sm.mkhc, Zpz_sc00222.1.g00190.1.sm.mkhc, Zpz_sc00425.1.g00210.1.am.mkhc, Zpz_sc00007.1.g00150.1.am.mkhc,
Zpz_sc00837.1.g00090.1.sm.mkhc, Zpz_sc02442.1.g00030.1.am.mkhc, Zpz_sc00414.1.g00260.1.sm.mkhc, Zpz_sc00666.1.g00070.1.am.mk, Zpz_sc00219.1.g00150.1.sm.mkhc, Zpz_sc02477.1.g00110.1.am.mk, Zpz_sc00022.1.g00310.1.sm.mkhc, Zpz_sc05082.1.g00010.1.am.mkhc, Zpz_sc00082.1.g00110.1.sm.mk, Zpz_sc00142.1.g00350.1.am.mk, Zpz_sc01862.1.g00050.1.sm.mkhc, Zpz_sc00416.1.g00050.1.am.mk, Zpz_sc00809.1.g00070.1.am.mk, Zpz_sc03073.1.g00040.1.sm.mk, Zpz_sc00180.1.g00040.1.am.mk, Zpz_sc04795.1.g00010.1.am.mk, Zpz_sc00004.1.g01640.1.am.mkhc, Zpz_sc01743.1.g00030.1.am.mk, Zpz_sc01884.1.g00080.1.am.mkhc, Zpz_sc03807.1.g00070.1.am.mk, Zpz_sc01205.1.g00090.1.am.mk, Zpz_sc00617.1.g00060.1.am.mk, Zpz_sc03563.1.g00050.1.am.mk, Zpz_sc00561.1.g00120.1.am.mk, Zpz_sc01389.1.g00110.1.am.mk,
Zpz_sc00014.1.g00480.1.am.mk, Zpz_sc00002.1.g01550.1.am.mkhc, Zpz_sc01774.1.g00010.1.am.mk, Zpz_sc00004.1.g00700.1.sm.mkhc, Zpz_sc01150.1.g00040.1.am.mk, Zpz_sc03445.1.g00020.1.sm.mk, Zpz_sc00294.1.g00030.1.sm.mk, Zpz_sc01920.1.g00030.1.am.mk, Zpz_sc00429.1.g00340.1.am.mk, Zpz_sc00991.1.g00090.1.am.mk, Zpz_sc01653.1.g00160.1.am.mk, Zpz_sc01188.1.g00150.1.am.mk, Zpz_sc03611.1.g00010.1.am.mk, Zpz_sc00011.1.g00140.1.am.mk, Zpz_sc06428.1.g00010.1.sm.mk, Zpz_sc01742.1.g00180.1.am.mk, Zpz_sc04162.1.g00030.1.am.mk, Zpz_sc00121.1.g00290.1.sm.mkhc, Zpz_sc00031.1.g00300.1.am.mk, Zpz_sc00053.1.g00400.1.sm.mkhc, Zpz_sc02372.1.g00100.1.sm.mk, Zpz_sc00029.1.g00430.1.am.mk, Zpz_sc01834.1.g00010.1.am.mk, Zpz_sc01074.1.g00190.1.sm.mkhc, Zpz_sc00241.1.g00180.1.sm.mk,
Zpz_sc00955.1.g00030.1.sm.mk, Zpz_sc00943.1.g00130.1.am.mk, Zpz_sc00644.1.g00060.1.sm.mkhc, Zpz_sc00811.1.g00320.1.am.mk, Zpz_sc00139.1.g00130.1.sm.mk, Zpz_sc05202.1.g00010.1.am.mk, Zpz_sc00039.1.g00930.1.am.mk, Zpz_sc04523.1.g00020.1.am.mk, Zpz_sc00823.1.g00110.1.am.mk, Zpz_sc02970.1.g00040.1.am.mk, Zpz_sc00181.1.g00170.1.sm.mk, Zpz_sc01722.1.g00060.1.sm.mk, Zpz_sc00644.1.g00230.1.sm.mk, Zpz_sc01139.1.g00060.1.am.mk, Zpz_sc01716.1.g00150.1.sm.mk, Zpz_sc00001.1.g03240.1.am.mk, Zpz_sc01710.1.g00130.1.am.mk, Zpz_sc01612.1.g00080.1.am.mk, Zpz_sc00399.1.g00190.1.am.mk, Zpz_sc00053.1.g00490.1.sm.mkhc, Zpz_sc00514.1.g00190.1.am.mk, Zpz_sc05099.1.g00040.1.sm.mk, Zpz_sc05109.1.g00010.1.am.mk, Zpz_sc00798.1.g00200.1.sm.mkhc, Zpz_sc00500.1.g00010.1.sm.mkhc,
Zpz_sc00360.1.g00370.1.sm.mk, Zpz_sc00497.1.g00200.1.am.mk, Zpz_sc00266.1.g00330.1.sm.mkhc, Zpz_sc01814.1.g00080.1.am.mk, Zpz_sc03161.1.g00050.1.am.mk, Zpz_sc00188.1.g00220.1.sm.mkhc, Zpz_sc01094.1.g00030.1.am.mk, Zpz_sc01631.1.g00050.1.am.mk, Zpz_sc01500.1.g00020.1.sm.mkhc, Zpz_sc00465.1.g00040.1.sm.mkhc, Zpz_sc00225.1.g00150.1.sm.mkhc, Zpz_sc03184.1.g00050.1.am.mk, Zpz_sc02564.1.g00030.1.am.mk, Zpz_sc00135.1.g00350.1.am.mkhc, Zpz_sc00273.1.g00130.1.sm.mkhc, Zpz_sc00075.1.g00060.1.am.mk, Zpz_sc01663.1.g00120.1.am.mkhc, Zpz_sc02068.1.g00020.1.sm.mk, Zpz_sc00048.1.g00750.1.am.mk, Zpz_sc00747.1.g00090.1.am.mk, Zpz_sc00762.1.g00080.1.am.mk, Zpz_sc06570.1.g00010.1.sm.mkhc, Zpz_sc00053.1.g00550.1.sm.mk, Zpz_sc00391.1.g00180.1.sm.mk, Zpz_sc05213.1.g00010.1.am.mk,
Zpz_sc06398.1.g00010.1.am.mk, Zpz_sc06699.1.g00010.1.sm.mk, Zpz_sc00144.1.g00030.1.am.mk, Zpz_sc06279.1.g00020.1.am.mk, Zpz_sc00140.1.g00010.1.sm.mkhc, Zpz_sc00036.1.g00790.1.sm.mkhc, Zpz_sc00048.1.g00510.1.am.mk, Zpz_sc01411.1.g00140.1.sm.mk, Zpz_sc01770.1.g00020.1.sm.mk, Zpz_sc01048.1.g00190.1.am.mk, Zpz_sc01343.1.g00040.1.sm.mk, Zpz_sc00159.1.g00040.1.sm.mk, Zpz_sc00017.1.g01330.1.am.mk, Zpz_sc02576.1.g00020.1.am.mkhc, Zpz_sc01894.1.g00170.1.sm.mkhc, Zpz_sc00849.1.g00150.1.am.mkhc, Zpz_sc01043.1.g00090.1.sm.mk, Zpz_sc03041.1.g00010.1.am.mk, Zpz_sc01608.1.g00240.1.am.mk, Zpz_sc01873.1.g00040.1.am.mk, Zpz_sc02634.1.g00070.1.am.mk, Zpz_sc00063.1.g00020.1.am.mk, Zpz_sc00768.1.g00130.1.sm.mk, Zpz_sc00154.1.g00060.1.am.mk, Zpz_sc00912.1.g00030.1.am.mk,
Zpz_sc00390.1.g00210.1.am.mk, Zpz_sc01220.1.g00100.1.sm.mkhc, Zpz_sc00835.1.g00290.1.am.mk, Zpz_sc00290.1.g00240.1.sm.mkhc, Zpz_sc00652.1.g00050.1.am.mk, Zpz_sc00002.1.g01230.1.am.mk, Zpz_sc01048.1.g00090.1.am.mk, Zpz_sc04287.1.g00020.1.sm.mkhc, Zpz_sc01386.1.g00030.1.am.mk, Zpz_sc01224.1.g00140.1.sm.mkhc, Zpz_sc00048.1.g00640.1.am.mk, Zpz_sc00181.1.g00160.1.am.mkhc, Zpz_sc02281.1.g00010.1.es.mkhc, Zpz_sc03565.1.g00050.1.am.mk, Zpz_sc01096.1.g00250.1.es.mkhc, Zpz_sc00629.1.g00090.1.sm.mk, Zpz_sc01277.1.g00200.1.am.mk, Zpz_sc00917.1.g00050.1.sm.mk, Zpz_sc04870.1.g00010.1.am.mk, Zpz_sc00315.1.g00460.1.sm.mkhc, Zpz_sc01137.1.g00090.1.es.mkhc, Zpz_sc01019.1.g00180.1.am.mk, Zpz_sc00973.1.g00050.1.sm.mk, Zpz_sc04262.1.g00030.1.sm.mkhc, Zpz_sc00007.1.g01000.1.am.mk,
Zpz_sc00648.1.g00100.1.sm.mkhc, Zpz_sc00529.1.g00110.1.sm.mkhc, Zpz_sc01231.1.g00030.1.sm.mkhc, Zpz_sc01757.1.g00100.1.am.mk, Zpz_sc02030.1.g00080.1.am.mk, Zpz_sc03146.1.g00030.1.am.mk, Zpz_sc04460.1.g00010.1.am.mk, Zpz_sc00013.1.g00480.1.am.mk, Zpz_sc00161.1.g00630.1.sm.mkhc, Zpz_sc04403.1.g00010.1.sm.mk, Zpz_sc00057.1.g00140.1.am.mk, Zpz_sc05986.1.g00010.1.am.mk, Zpz_sc00124.1.g00610.1.am.mk, Zpz_sc03898.1.g00010.1.am.mk, Zpz_sc00222.1.g00120.1.sm.mkhc, Zpz_sc02800.1.g00030.1.sm.mkhc, Zpz_sc00141.1.g00280.1.am.mk, Zpz_sc01327.1.g00060.1.sm.mk, Zpz_sc02105.1.g00010.1.am.mk, Zpz_sc01024.1.g00020.1.sm.mk, Zpz_sc02822.1.g00080.1.sm.mk, Zpz_sc00268.1.g00260.1.sm.mkhc, Zpz_sc02223.1.g00070.1.sm.mk, Zpz_sc01245.1.g00220.1.am.mk, Zpz_sc00537.1.g00070.1.am.mk,
Zpz_sc00769.1.g00080.1.am.mk, Zpz_sc00008.1.g00880.1.am.mk, Zpz_sc00096.1.g00230.1.am.mkhc, Zpz_sc06937.1.g00010.1.am.mk, Zpz_sc00142.1.g00360.1.am.mk, Zpz_sc06390.1.g00010.1.am.mk, Zpz_sc02869.1.g00080.1.am.mk, Zpz_sc01947.1.g00130.1.am.mk, Zpz_sc01682.1.g00130.1.am.mk, Zpz_sc00034.1.g00740.1.am.mk, Zpz_sc00995.1.g00160.1.am.mk, Zpz_sc03498.1.g00020.1.am.mk, Zpz_sc01725.1.g00080.1.sm.mk, Zpz_sc00102.1.g00110.1.am.mk, Zpz_sc00106.1.g00190.1.am.mk, Zpz_sc00475.1.g00340.1.sm.mk, Zpz_sc02505.1.g00090.1.sm.mkhc, Zpz_sc00601.1.g00050.1.am.mk, Zpz_sc02829.1.g00090.1.am.mk, Zpz_sc03811.1.g00050.1.am.mk, Zpz_sc07164.1.g00010.1.sm.mk, Zpz_sc00658.1.g00220.1.sm.mkhc, Zpz_sc01631.1.g00030.1.am.mk, Zpz_sc01979.1.g00010.1.sm.mk, Zpz_sc01485.1.g00050.1.am.mk,
Zpz_sc00391.1.g00160.1.sm.mk, Zpz_sc00060.1.g00390.1.am.mk, Zpz_sc00001.1.g00790.1.am.mkhc, Zpz_sc00026.1.g01100.1.sm.mk, Zpz_sc01090.1.g00030.1.am.mk, Zpz_sc00352.1.g00040.1.am.mk, Zpz_sc01625.1.g00120.1.am.mk, Zpz_sc01352.1.g00160.1.am.mk, Zpz_sc00087.1.g00260.1.am.mk, Zpz_sc00300.1.g00320.1.am.mk, Zpz_sc01971.1.g00100.1.am.mk, Zpz_sc01146.1.g00230.1.am.mk, Zpz_sc00218.1.g00020.1.sm.mkhc, Zpz_sc00937.1.g00190.1.sm.mk, Zpz_sc04315.1.g00020.1.sm.mk, Zpz_sc02593.1.g00130.1.sm.mk, Zpz_sc02998.1.g00030.1.am.mk, Zpz_sc01962.1.g00040.1.sm.mk, Zpz_sc04329.1.g00050.1.am.mk, Zpz_sc00227.1.g00140.1.am.mk, Zpz_sc01362.1.g00020.1.sm.mk, Zpz_sc01718.1.g00120.1.sm.mkhc, Zpz_sc00357.1.g00050.1.am.mk, Zpz_sc00889.1.g00080.1.am.mkhc, Zpz_sc00468.1.g00200.1.am.mkhc,
Zpz_sc01446.1.g00020.1.am.mk, Zpz_sc03534.1.g00010.1.am.mk, Zpz_sc00945.1.g00180.1.am.mk, Zpz_sc00069.1.g00620.1.am.mkhc, Zpz_sc01738.1.g00040.1.sm.mkhc, Zpz_sc00092.1.g00430.1.sm.mk, Zpz_sc00129.1.g00070.1.am.mk, Zpz_sc01891.1.g00100.1.am.mk, Zpz_sc00041.1.g00480.1.am.mk, Zpz_sc00002.1.g00210.1.sm.mk, Zpz_sc03996.1.g00050.1.am.mk, Zpz_sc01111.1.g00020.1.sm.mk, Zpz_sc03781.1.g00010.1.am.mk, Zpz_sc01625.1.g00140.1.am.mkhc, Zpz_sc04052.1.g00050.1.am.mk, Zpz_sc01448.1.g00090.1.am.mk, Zpz_sc00075.1.g00200.1.am.mk, Zpz_sc00007.1.g01460.1.am.mk, Zpz_sc00079.1.g00620.1.am.mk, Zpz_sc01189.1.g00040.1.sm.mkhc, Zpz_sc00535.1.g00270.1.sm.mk, Zpz_sc05892.1.g00010.1.sm.mkhc, Zpz_sc02830.1.g00030.1.es.mkhc, Zpz_sc01926.1.g00100.1.sm.mkhc, Zpz_sc02858.1.g00010.1.sm.mk,
Zpz_sc01537.1.g00010.1.sm.mkhc, Zpz_sc00446.1.g00100.1.sm.mk, Zpz_sc02771.1.g00030.1.sm.mkhc, Zpz_sc00903.1.g00150.1.sm.mkhc, Zpz_sc00742.1.g00050.1.am.mk, Zpz_sc00984.1.g00020.1.sm.mkhc, Zpz_sc02404.1.g00010.1.am.mk, Zpz_sc00113.1.g00630.1.sm.mkhc, Zpz_sc03308.1.g00020.1.am.mk, Zpz_sc00107.1.g00150.1.am.mk, Zpz_sc01732.1.g00090.1.am.mk, Zpz_sc00493.1.g00050.1.am.mk, Zpz_sc01760.1.g00140.1.sm.mkhc, Zpz_sc01385.1.g00010.1.sm.mkhc, Zpz_sc02026.1.g00150.1.am.mk, Zpz_sc00585.1.g00060.1.am.mk, Zpz_sc03860.1.g00030.1.am.mk, Zpz_sc00578.1.g00250.1.sm.mk, Zpz_sc01211.1.g00180.1.am.mkhc, Zpz_sc00061.1.g00100.1.am.mk, Zpz_sc01201.1.g00040.1.am.mk, Zpz_sc04387.1.g00020.1.sm.mk, Zpz_sc01494.1.g00140.1.am.mk, Zpz_sc00145.1.g00570.1.sm.mkhc, Zpz_sc04873.1.g00010.1.sm.mk,
Zpz_sc04358.1.g00050.1.am.mk, Zpz_sc00460.1.g00130.1.sm.mk, Zpz_sc00094.1.g00160.1.sm.mkhc, Zpz_sc00411.1.g00140.1.am.mk, Zpz_sc01620.1.g00030.1.am.mk, Zpz_sc03295.1.g00020.1.am.mkhc, Zpz_sc02143.1.g00050.1.am.mk, Zpz_sc01071.1.g00140.1.am.mk, Zpz_sc03594.1.g00010.1.am.mk, Zpz_sc00445.1.g00060.1.sm.mk, Zpz_sc02445.1.g00040.1.sm.mk, Zpz_sc00343.1.g00020.1.am.mk, Zpz_sc01129.1.g00010.1.am.mk, Zpz_sc02710.1.g00040.1.am.mk, Zpz_sc00990.1.g00010.1.sm.mkhc, Zpz_sc00029.1.g00440.1.sm.mkhc, Zpz_sc02296.1.g00030.1.am.mk, Zpz_sc00655.1.g00160.1.sm.mkhc, Zpz_sc00584.1.g00130.1.sm.mkhc, Zpz_sc00130.1.g00620.1.am.mk, Zpz_sc02029.1.g00070.1.am.mk, Zpz_sc02326.1.g00080.1.am.mkhc, Zpz_sc04177.1.g00010.1.am.mk, Zpz_sc01996.1.g00130.1.am.mk, Zpz_sc00715.1.g00020.1.sm.mk,
Zpz_sc02690.1.g00090.1.am.mk, Zpz_sc00036.1.g00260.1.am.mk, Zpz_sc03117.1.g00020.1.am.mk, Zpz_sc01088.1.g00240.1.sm.mk, Zpz_sc00142.1.g00410.1.am.mk, Zpz_sc00054.1.g00130.1.sm.mkhc, Zpz_sc00925.1.g00020.1.am.mkhc, Zpz_sc01403.1.g00060.1.am.mkhc, Zpz_sc05987.1.g00010.1.am.mk, Zpz_sc03087.1.g00050.1.am.mk, Zpz_sc02110.1.g00120.1.am.mkhc, Zpz_sc00783.1.g00220.1.sm.mk, Zpz_sc00960.1.g00130.1.sm.mk, Zpz_sc01375.1.g00060.1.sm.mkhc, Zpz_sc04263.1.g00030.1.sm.mk, Zpz_sc00366.1.g00170.1.am.mk, Zpz_sc00014.1.g00320.1.am.mk, Zpz_sc00232.1.g00480.1.sm.mkhc, Zpz_sc01074.1.g00140.1.sm.mk, Zpz_sc00272.1.g00060.1.am.mk, Zpz_sc01575.1.g00060.1.am.mk, Zpz_sc03070.1.g00040.1.am.mk, Zpz_sc01773.1.g00160.1.es.mkhc, Zpz_sc00733.1.g00130.1.am.mkhc, Zpz_sc05295.1.g00030.1.am.mk,
Zpz_sc02057.1.g00060.1.sm.mkhc, Zpz_sc01176.1.g00040.1.am.mk, Zpz_sc01599.1.g00020.1.sm.mk, Zpz_sc02779.1.g00110.1.am.mk, Zpz_sc00016.1.g01070.1.am.mk, Zpz_sc02578.1.g00030.1.am.mk, Zpz_sc00273.1.g00170.1.sm.mk, Zpz_sc00943.1.g00160.1.sm.mkhc, Zpz_sc01863.1.g00010.1.sm.mk, Zpz_sc01039.1.g00200.1.sm.mk, Zpz_sc00726.1.g00020.1.sm.mk, Zpz_sc01183.1.g00010.1.am.mk, Zpz_sc01425.1.g00120.1.am.mk, Zpz_sc02539.1.g00020.1.sm.mk, Zpz_sc00754.1.g00090.1.am.mk, Zpz_sc01748.1.g00050.1.sm.mkhc, Zpz_sc01193.1.g00060.1.sm.mkhc, Zpz_sc00253.1.g00410.1.am.mk, Zpz_sc02861.1.g00030.1.am.mk, Zpz_sc03907.1.g00020.1.am.mk, Zpz_sc02264.1.g00040.1.sm.mkhc, Zpz_sc00576.1.g00070.1.am.mk, Zpz_sc02611.1.g00130.1.am.mk, Zpz_sc00995.1.g00170.1.am.mk, Zpz_sc06383.1.g00010.1.am.mk,
Zpz_sc00551.1.g00070.1.am.mk, Zpz_sc00699.1.g00100.1.sm.mk, Zpz_sc00358.1.g00340.1.sm.mk, Zpz_sc03605.1.g00050.1.am.mk, Zpz_sc00137.1.g00050.1.sm.mk, Zpz_sc05078.1.g00010.1.am.mk, Zpz_sc04400.1.g00010.1.am.mk, Zpz_sc02549.1.g00100.1.sm.mk, Zpz_sc03236.1.g00070.1.am.mk, Zpz_sc00146.1.g00470.1.am.mk, Zpz_sc02643.1.g00050.1.am.mk, Zpz_sc04145.1.g00020.1.am.mk, Zpz_sc06929.1.g00010.1.am.mk, Zpz_sc01236.1.g00140.1.sm.mkhc, Zpz_sc02135.1.g00040.1.am.mk, Zpz_sc00578.1.g00090.1.am.mk, Zpz_sc00047.1.g00150.1.sm.mkhc, Zpz_sc08523.1.g00010.1.sm.mk, Zpz_sc03823.1.g00030.1.am.mk, Zpz_sc01077.1.g00010.1.sm.mkhc, Zpz_sc00782.1.g00010.1.am.mk, Zpz_sc01723.1.g00130.1.am.mk, Zpz_sc00369.1.g00100.1.sm.mk, Zpz_sc00015.1.g00770.1.am.mk, Zpz_sc01110.1.g00020.1.am.mk,
Zpz_sc00616.1.g00050.1.sm.mkhc, Zpz_sc00756.1.g00060.1.am.mkhc, Zpz_sc00430.1.g00040.1.am.mk, Zpz_sc01657.1.g00130.1.am.mk, Zpz_sc00011.1.g00180.1.am.mk, Zpz_sc02566.1.g00020.1.am.mk, Zpz_sc00446.1.g00160.1.am.mk, Zpz_sc03420.1.g00030.1.sm.mk, Zpz_sc01617.1.g00060.1.am.mk, Zpz_sc00006.1.g00610.1.am.mk, Zpz_sc00406.1.g00060.1.sm.mk, Zpz_sc01939.1.g00130.1.am.mk, Zpz_sc01460.1.g00070.1.am.mk, Zpz_sc03402.1.g00040.1.sm.mk, Zpz_sc00931.1.g00260.1.sm.mk, Zpz_sc00092.1.g00090.1.am.mk, Zpz_sc00156.1.g00200.1.am.mk, Zpz_sc04740.1.g00010.1.am.mk, Zpz_sc00115.1.g00020.1.am.mk, Zpz_sc04954.1.g00030.1.sm.mk, Zpz_sc00371.1.g00270.1.sm.mkhc, Zpz_sc00786.1.g00080.1.sm.mk, Zpz_sc01760.1.g00110.1.am.mk, Zpz_sc01408.1.g00190.1.am.mk, Zpz_sc00941.1.g00080.1.am.mk,
Zpz_sc02647.1.g00050.1.sm.mkhc, Zpz_sc00679.1.g00110.1.am.mk, Zpz_sc01757.1.g00020.1.am.mk, Zpz_sc00017.1.g00710.1.am.mk, Zpz_sc00633.1.g00070.1.sm.mkhc, Zpz_sc00842.1.g00010.1.am.mkhc, Zpz_sc00624.1.g00110.1.sm.mk, Zpz_sc00942.1.g00160.1.am.mk, Zpz_sc03438.1.g00050.1.am.mk, Zpz_sc00341.1.g00240.1.am.mk, Zpz_sc00070.1.g00040.1.am.mk, Zpz_sc00001.1.g01850.1.am.mkhc, Zpz_sc00370.1.g00050.1.am.mk, Zpz_sc00091.1.g00160.1.am.mk, Zpz_sc04483.1.g00030.1.am.mk, Zpz_sc00373.1.g00170.1.sm.mk, Zpz_sc03775.1.g00010.1.am.mk, Zpz_sc01167.1.g00020.1.sm.mk, Zpz_sc00467.1.g00070.1.am.mk, Zpz_sc04658.1.g00030.1.am.mk, Zpz_sc00334.1.g00090.1.am.mkhc, Zpz_sc00283.1.g00120.1.am.mk, Zpz_sc01560.1.g00110.1.am.mk, Zpz_sc00120.1.g00620.1.sm.mkhc, Zpz_sc00907.1.g00050.1.am.mk,
Zpz_sc01034.1.g00200.1.sm.mkhc, Zpz_sc00210.1.g00190.1.sm.mkhc, Zpz_sc00076.1.g00180.1.am.mk, Zpz_sc00300.1.g00250.1.am.mk, Zpz_sc01204.1.g00070.1.am.mk, Zpz_sc05094.1.g00010.1.sm.mkhc, Zpz_sc00464.1.g00030.1.am.mk, Zpz_sc00829.1.g00020.1.am.mk, Zpz_sc00940.1.g00220.1.am.mk, Zpz_sc00394.1.g00110.1.sm.mkhc, Zpz_sc03032.1.g00070.1.sm.mk, Zpz_sc00120.1.g00290.1.sm.mk, Zpz_sc01238.1.g00040.1.sm.mkhc, Zpz_sc04172.1.g00010.1.sm.mk, Zpz_sc00621.1.g00200.1.sm.mk, Zpz_sc00660.1.g00240.1.sm.mk, Zpz_sc00513.1.g00120.1.am.mk, Zpz_sc00002.1.g01420.1.am.mk, Zpz_sc00112.1.g00090.1.sm.mk, Zpz_sc01382.1.g00130.1.es.mkhc, Zpz_sc00241.1.g00350.1.am.mk, Zpz_sc00097.1.g00640.1.am.mk, Zpz_sc00048.1.g00760.1.am.mk, Zpz_sc01180.1.g00060.1.sm.mk, Zpz_sc01449.1.g00080.1.am.mk,
Zpz_sc01087.1.g00220.1.sm.mk, Zpz_sc00166.1.g00120.1.am.mk, Zpz_sc00774.1.g00260.1.sm.mkhc, Zpz_sc03163.1.g00010.1.am.mk, Zpz_sc00999.1.g00070.1.am.mk, Zpz_sc01621.1.g00110.1.am.mk, Zpz_sc02001.1.g00060.1.am.mk, Zpz_sc03560.1.g00040.1.sm.mk, Zpz_sc02643.1.g00060.1.am.mkhc, Zpz_sc01670.1.g00010.1.am.mk, Zpz_sc00686.1.g00230.1.sm.mk, Zpz_sc01201.1.g00200.1.sm.mkhc, Zpz_sc00817.1.g00020.1.am.mk, Zpz_sc00018.1.g00040.1.sm.mkhc, Zpz_sc01944.1.g00060.1.sm.mk, Zpz_sc02130.1.g00020.1.sm.mk, Zpz_sc01505.1.g00060.1.sm.mkhc, Zpz_sc00605.1.g00020.1.sm.mkhc, Zpz_sc00032.1.g00480.1.sm.mkhc, Zpz_sc01193.1.g00070.1.am.mk, Zpz_sc00278.1.g00200.1.sm.mkhc, Zpz_sc00818.1.g00170.1.sm.mkhc, Zpz_sc01258.1.g00040.1.am.mkhc, Zpz_sc02155.1.g00120.1.sm.mkhc, Zpz_sc02357.1.g00010.1.am.mk,
Zpz_sc02155.1.g00040.1.sm.mkhc, Zpz_sc00395.1.g00010.1.am.mk, Zpz_sc00937.1.g00070.1.am.mk, Zpz_sc06258.1.g00020.1.sm.mkhc, Zpz_sc02008.1.g00010.1.am.mk, Zpz_sc00066.1.g00010.1.sm.mk, Zpz_sc00368.1.g00210.1.am.mk, Zpz_sc03159.1.g00050.1.sm.mk, Zpz_sc00621.1.g00070.1.sm.mkhc, Zpz_sc00772.1.g00100.1.am.mk, Zpz_sc00539.1.g00320.1.am.mk, Zpz_sc01280.1.g00190.1.am.mk, Zpz_sc02620.1.g00110.1.sm.mk, Zpz_sc01300.1.g00060.1.am.mk, Zpz_sc04039.1.g00020.1.sm.mkhc, Zpz_sc02011.1.g00010.1.am.mk, Zpz_sc00058.1.g00800.1.am.mkhc, Zpz_sc00104.1.g00380.1.am.mk, Zpz_sc03683.1.g00030.1.am.mk, Zpz_sc00404.1.g00180.1.am.mk, Zpz_sc01554.1.g00030.1.sm.mk, Zpz_sc00058.1.g00810.1.sm.mkhc, Zpz_sc01129.1.g00130.1.am.mk, Zpz_sc00046.1.g00980.1.am.mk, Zpz_sc05580.1.g00030.1.am.mk,
Zpz_sc00206.1.g00520.1.am.mkhc, Zpz_sc00073.1.g00180.1.am.mk, Zpz_sc00801.1.g00050.1.am.mk, Zpz_sc01758.1.g00030.1.sm.mkhc, Zpz_sc00998.1.g00020.1.am.mk, Zpz_sc02151.1.g00010.1.sm.mkhc, Zpz_sc00301.1.g00220.1.sm.mkhc, Zpz_sc02771.1.g00020.1.am.mk, Zpz_sc00799.1.g00180.1.am.mk, Zpz_sc00684.1.g00160.1.am.mk
